Sphfalx0001s0159 targets (part 2 of 2)
Sphagnum fallax, PlantRegMap

Method: promoter scan with the factor's binding motif, no further support

Genes with the motif in their promoter, continued:
Sphfalx0056s0092, Sphfalx0056s0126, Sphfalx0056s0127, Sphfalx0057s0004, Sphfalx0057s0008, Sphfalx0057s0033, Sphfalx0057s0045, Sphfalx0057s0047, Sphfalx0057s0055, Sphfalx0057s0057, Sphfalx0057s0059, Sphfalx0057s0067, Sphfalx0057s0069, Sphfalx0057s0088, Sphfalx0057s0095, Sphfalx0057s0096, Sphfalx0057s0115, Sphfalx0057s0118, Sphfalx0058s0008, Sphfalx0058s0022, Sphfalx0058s0031, Sphfalx0058s0035, Sphfalx0058s0037, Sphfalx0058s0047, Sphfalx0058s0051,
Sphfalx0058s0056, Sphfalx0058s0059, Sphfalx0058s0061, Sphfalx0058s0063, Sphfalx0058s0064, Sphfalx0058s0078, Sphfalx0058s0086, Sphfalx0058s0097, Sphfalx0058s0103, Sphfalx0059s0004, Sphfalx0059s0015, Sphfalx0059s0017, Sphfalx0059s0020, Sphfalx0059s0025, Sphfalx0059s0036, Sphfalx0059s0038, Sphfalx0059s0056, Sphfalx0059s0059, Sphfalx0059s0080, Sphfalx0059s0093, Sphfalx0059s0094, Sphfalx0059s0098, Sphfalx0060s0007, Sphfalx0060s0010, Sphfalx0060s0011,
Sphfalx0060s0012, Sphfalx0060s0013, Sphfalx0060s0018, Sphfalx0060s0020, Sphfalx0060s0032, Sphfalx0060s0038, Sphfalx0060s0039, Sphfalx0060s0052, Sphfalx0060s0057, Sphfalx0060s0091, Sphfalx0060s0095, Sphfalx0060s0104, Sphfalx0060s0107, Sphfalx0061s0007, Sphfalx0061s0010, Sphfalx0061s0029, Sphfalx0061s0034, Sphfalx0061s0035, Sphfalx0061s0039, Sphfalx0061s0040, Sphfalx0061s0041, Sphfalx0061s0047, Sphfalx0061s0053, Sphfalx0061s0067, Sphfalx0061s0068,
Sphfalx0061s0073, Sphfalx0061s0087, Sphfalx0061s0092, Sphfalx0061s0100, Sphfalx0062s0003, Sphfalx0062s0023, Sphfalx0062s0026, Sphfalx0062s0028, Sphfalx0062s0029, Sphfalx0062s0034, Sphfalx0062s0048, Sphfalx0062s0055, Sphfalx0062s0057, Sphfalx0062s0063, Sphfalx0062s0071, Sphfalx0062s0072, Sphfalx0062s0073, Sphfalx0062s0087, Sphfalx0062s0090, Sphfalx0062s0106, Sphfalx0062s0107, Sphfalx0062s0114, Sphfalx0062s0121, Sphfalx0062s0125, Sphfalx0062s0133,
Sphfalx0062s0136, Sphfalx0063s0016, Sphfalx0063s0046, Sphfalx0063s0052, Sphfalx0063s0053, Sphfalx0063s0055, Sphfalx0063s0059, Sphfalx0063s0060, Sphfalx0063s0062, Sphfalx0063s0067, Sphfalx0063s0090, Sphfalx0063s0094, Sphfalx0063s0095, Sphfalx0064s0017, Sphfalx0064s0022, Sphfalx0064s0041, Sphfalx0064s0058, Sphfalx0064s0059, Sphfalx0064s0062, Sphfalx0064s0064, Sphfalx0064s0077, Sphfalx0064s0095, Sphfalx0064s0105, Sphfalx0064s0116, Sphfalx0065s0017,
Sphfalx0065s0029, Sphfalx0065s0038, Sphfalx0065s0039, Sphfalx0065s0041, Sphfalx0065s0042, Sphfalx0065s0049, Sphfalx0065s0050, Sphfalx0065s0051, Sphfalx0065s0077, Sphfalx0065s0087, Sphfalx0065s0088, Sphfalx0065s0097, Sphfalx0065s0102, Sphfalx0065s0105, Sphfalx0065s0109, Sphfalx0065s0124, Sphfalx0065s0132, Sphfalx0065s0138, Sphfalx0065s0140, Sphfalx0066s0009, Sphfalx0066s0011, Sphfalx0066s0014, Sphfalx0066s0025, Sphfalx0066s0049, Sphfalx0066s0063,
Sphfalx0066s0070, Sphfalx0066s0077, Sphfalx0066s0090, Sphfalx0066s0105, Sphfalx0066s0107, Sphfalx0067s0017, Sphfalx0067s0020, Sphfalx0067s0030, Sphfalx0067s0041, Sphfalx0067s0063, Sphfalx0067s0079, Sphfalx0067s0094, Sphfalx0067s0097, Sphfalx0068s0007, Sphfalx0068s0008, Sphfalx0068s0010, Sphfalx0068s0012, Sphfalx0068s0028, Sphfalx0068s0029, Sphfalx0068s0037, Sphfalx0068s0055, Sphfalx0068s0066, Sphfalx0068s0069, Sphfalx0068s0086, Sphfalx0068s0092,
Sphfalx0068s0096, Sphfalx0068s0097, Sphfalx0068s0101, Sphfalx0068s0102, Sphfalx0068s0110, Sphfalx0069s0014, Sphfalx0069s0021, Sphfalx0069s0039, Sphfalx0069s0063, Sphfalx0069s0071, Sphfalx0070s0008, Sphfalx0070s0026, Sphfalx0070s0041, Sphfalx0070s0062, Sphfalx0070s0081, Sphfalx0070s0087, Sphfalx0071s0011, Sphfalx0071s0020, Sphfalx0071s0046, Sphfalx0071s0066, Sphfalx0071s0072, Sphfalx0071s0078, Sphfalx0071s0092, Sphfalx0071s0097, Sphfalx0072s0015,
Sphfalx0072s0026, Sphfalx0072s0027, Sphfalx0072s0030, Sphfalx0072s0033, Sphfalx0072s0034, Sphfalx0072s0039, Sphfalx0072s0050, Sphfalx0072s0051, Sphfalx0072s0054, Sphfalx0072s0055, Sphfalx0072s0061, Sphfalx0072s0062, Sphfalx0072s0064, Sphfalx0073s0015, Sphfalx0073s0023, Sphfalx0073s0025, Sphfalx0073s0026, Sphfalx0073s0029, Sphfalx0073s0031, Sphfalx0073s0032, Sphfalx0073s0039, Sphfalx0073s0046, Sphfalx0073s0053, Sphfalx0073s0066, Sphfalx0073s0074,
Sphfalx0074s0011, Sphfalx0074s0020, Sphfalx0074s0029, Sphfalx0074s0030, Sphfalx0074s0041, Sphfalx0074s0049, Sphfalx0074s0066, Sphfalx0074s0079, Sphfalx0074s0085, Sphfalx0074s0094, Sphfalx0074s0095, Sphfalx0074s0104, Sphfalx0075s0001, Sphfalx0075s0005, Sphfalx0075s0015, Sphfalx0075s0034, Sphfalx0075s0035, Sphfalx0075s0038, Sphfalx0075s0046, Sphfalx0075s0052, Sphfalx0075s0065, Sphfalx0075s0072, Sphfalx0075s0080, Sphfalx0075s0087, Sphfalx0075s0090,
Sphfalx0075s0096, Sphfalx0076s0005, Sphfalx0076s0026, Sphfalx0076s0028, Sphfalx0076s0030, Sphfalx0076s0046, Sphfalx0076s0058, Sphfalx0076s0061, Sphfalx0076s0081, Sphfalx0077s0015, Sphfalx0077s0018, Sphfalx0077s0038, Sphfalx0077s0042, Sphfalx0077s0062, Sphfalx0077s0069, Sphfalx0077s0075, Sphfalx0077s0077, Sphfalx0077s0087, Sphfalx0077s0093, Sphfalx0077s0095, Sphfalx0077s0096, Sphfalx0078s0008, Sphfalx0078s0014, Sphfalx0078s0017, Sphfalx0078s0018,
Sphfalx0078s0027, Sphfalx0078s0042, Sphfalx0078s0049, Sphfalx0078s0051, Sphfalx0078s0053, Sphfalx0078s0060, Sphfalx0078s0061, Sphfalx0078s0064, Sphfalx0078s0069, Sphfalx0078s0074, Sphfalx0078s0083, Sphfalx0078s0085, Sphfalx0078s0086, Sphfalx0078s0088, Sphfalx0079s0012, Sphfalx0079s0013, Sphfalx0079s0015, Sphfalx0079s0023, Sphfalx0079s0036, Sphfalx0079s0044, Sphfalx0079s0048, Sphfalx0079s0051, Sphfalx0079s0074, Sphfalx0079s0078, Sphfalx0079s0095,
Sphfalx0079s0102, Sphfalx0079s0105, Sphfalx0080s0004, Sphfalx0080s0011, Sphfalx0080s0016, Sphfalx0080s0021, Sphfalx0080s0023, Sphfalx0080s0029, Sphfalx0080s0038, Sphfalx0080s0039, Sphfalx0080s0049, Sphfalx0080s0077, Sphfalx0080s0083, Sphfalx0080s0089, Sphfalx0080s0100, Sphfalx0081s0026, Sphfalx0081s0032, Sphfalx0081s0038, Sphfalx0081s0039, Sphfalx0081s0040, Sphfalx0081s0045, Sphfalx0081s0047, Sphfalx0081s0053, Sphfalx0081s0061, Sphfalx0081s0067,
Sphfalx0081s0071, Sphfalx0081s0088, Sphfalx0081s0100, Sphfalx0082s0006, Sphfalx0082s0013, Sphfalx0082s0022, Sphfalx0082s0027, Sphfalx0082s0034, Sphfalx0082s0035, Sphfalx0082s0050, Sphfalx0082s0070, Sphfalx0082s0082, Sphfalx0082s0086, Sphfalx0082s0103, Sphfalx0082s0109, Sphfalx0083s0005, Sphfalx0083s0008, Sphfalx0083s0022, Sphfalx0083s0024, Sphfalx0083s0046, Sphfalx0083s0054, Sphfalx0083s0077, Sphfalx0083s0083, Sphfalx0083s0084, Sphfalx0084s0016,
Sphfalx0084s0018, Sphfalx0084s0022, Sphfalx0084s0027, Sphfalx0084s0035, Sphfalx0085s0016, Sphfalx0085s0017, Sphfalx0085s0043, Sphfalx0085s0044, Sphfalx0085s0052, Sphfalx0085s0062, Sphfalx0085s0068, Sphfalx0085s0086, Sphfalx0085s0094, Sphfalx0085s0097, Sphfalx0085s0100, Sphfalx0085s0102, Sphfalx0086s0008, Sphfalx0086s0010, Sphfalx0086s0017, Sphfalx0086s0028, Sphfalx0086s0038, Sphfalx0086s0039, Sphfalx0086s0046, Sphfalx0086s0052, Sphfalx0086s0055,
Sphfalx0086s0058, Sphfalx0086s0063, Sphfalx0086s0082, Sphfalx0086s0087, Sphfalx0087s0020, Sphfalx0087s0036, Sphfalx0087s0039, Sphfalx0087s0076, Sphfalx0087s0079, Sphfalx0087s0109, Sphfalx0088s0008, Sphfalx0088s0009, Sphfalx0088s0012, Sphfalx0088s0018, Sphfalx0088s0020, Sphfalx0088s0034, Sphfalx0088s0065, Sphfalx0088s0074, Sphfalx0088s0076, Sphfalx0088s0077, Sphfalx0088s0085, Sphfalx0089s0007, Sphfalx0089s0024, Sphfalx0089s0029, Sphfalx0089s0030,
Sphfalx0089s0035, Sphfalx0089s0063, Sphfalx0089s0065, Sphfalx0089s0069, Sphfalx0090s0016, Sphfalx0090s0064, Sphfalx0090s0072, Sphfalx0090s0079, Sphfalx0090s0082, Sphfalx0090s0084, Sphfalx0090s0087, Sphfalx0090s0100, Sphfalx0090s0101, Sphfalx0090s0109, Sphfalx0090s0111, Sphfalx0091s0008, Sphfalx0091s0009, Sphfalx0091s0011, Sphfalx0091s0016, Sphfalx0091s0022, Sphfalx0091s0024, Sphfalx0091s0047, Sphfalx0091s0049, Sphfalx0091s0056, Sphfalx0091s0091,
Sphfalx0092s0005, Sphfalx0092s0007, Sphfalx0092s0008, Sphfalx0092s0010, Sphfalx0092s0029, Sphfalx0092s0042, Sphfalx0092s0048, Sphfalx0092s0051, Sphfalx0092s0052, Sphfalx0092s0056, Sphfalx0092s0057, Sphfalx0092s0073, Sphfalx0093s0009, Sphfalx0093s0011, Sphfalx0093s0034, Sphfalx0093s0041, Sphfalx0093s0045, Sphfalx0093s0057, Sphfalx0093s0058, Sphfalx0094s0002, Sphfalx0094s0008, Sphfalx0094s0011, Sphfalx0094s0026, Sphfalx0094s0042, Sphfalx0094s0053,
Sphfalx0094s0056, Sphfalx0094s0062, Sphfalx0094s0065, Sphfalx0095s0012, Sphfalx0095s0018, Sphfalx0095s0024, Sphfalx0095s0033, Sphfalx0095s0045, Sphfalx0095s0047, Sphfalx0095s0049, Sphfalx0095s0051, Sphfalx0095s0062, Sphfalx0095s0069, Sphfalx0095s0071, Sphfalx0096s0007, Sphfalx0096s0010, Sphfalx0096s0023, Sphfalx0096s0025, Sphfalx0096s0031, Sphfalx0096s0034, Sphfalx0096s0046, Sphfalx0096s0049, Sphfalx0096s0058, Sphfalx0096s0062, Sphfalx0096s0065,
Sphfalx0096s0080, Sphfalx0096s0084, Sphfalx0096s0092, Sphfalx0096s0093, Sphfalx0097s0002, Sphfalx0097s0005, Sphfalx0097s0006, Sphfalx0097s0010, Sphfalx0097s0025, Sphfalx0097s0026, Sphfalx0097s0048, Sphfalx0097s0052, Sphfalx0097s0053, Sphfalx0097s0078, Sphfalx0097s0081, Sphfalx0098s0005, Sphfalx0098s0009, Sphfalx0098s0013, Sphfalx0098s0017, Sphfalx0098s0019, Sphfalx0098s0024, Sphfalx0098s0025, Sphfalx0098s0034, Sphfalx0098s0037, Sphfalx0098s0040,
Sphfalx0098s0042, Sphfalx0098s0043, Sphfalx0098s0068, Sphfalx0098s0071, Sphfalx0098s0088, Sphfalx0099s0014, Sphfalx0099s0016, Sphfalx0099s0017, Sphfalx0099s0021, Sphfalx0099s0029, Sphfalx0099s0032, Sphfalx0099s0035, Sphfalx0099s0037, Sphfalx0099s0039, Sphfalx0099s0041, Sphfalx0099s0042, Sphfalx0099s0043, Sphfalx0099s0048, Sphfalx0099s0066, Sphfalx0099s0070, Sphfalx0100s0004, Sphfalx0100s0007, Sphfalx0100s0015, Sphfalx0100s0018, Sphfalx0100s0029,
Sphfalx0100s0064, Sphfalx0100s0071, Sphfalx0101s0005, Sphfalx0101s0012, Sphfalx0101s0013, Sphfalx0101s0022, Sphfalx0101s0044, Sphfalx0101s0045, Sphfalx0101s0054, Sphfalx0101s0057, Sphfalx0101s0062, Sphfalx0101s0071, Sphfalx0102s0018, Sphfalx0102s0022, Sphfalx0102s0023, Sphfalx0102s0039, Sphfalx0102s0040, Sphfalx0102s0042, Sphfalx0102s0045, Sphfalx0102s0050, Sphfalx0102s0075, Sphfalx0102s0079, Sphfalx0102s0089, Sphfalx0102s0092, Sphfalx0102s0104,
Sphfalx0103s0009, Sphfalx0103s0012, Sphfalx0103s0014, Sphfalx0103s0015, Sphfalx0103s0021, Sphfalx0103s0031, Sphfalx0103s0033, Sphfalx0103s0042, Sphfalx0103s0043, Sphfalx0103s0059, Sphfalx0103s0064, Sphfalx0103s0076, Sphfalx0103s0080, Sphfalx0103s0084, Sphfalx0104s0002, Sphfalx0104s0005, Sphfalx0104s0011, Sphfalx0104s0013, Sphfalx0104s0015, Sphfalx0104s0023, Sphfalx0104s0032, Sphfalx0104s0044, Sphfalx0104s0048, Sphfalx0104s0052, Sphfalx0104s0065,
Sphfalx0104s0073, Sphfalx0104s0076, Sphfalx0104s0078, Sphfalx0104s0079, Sphfalx0104s0083, Sphfalx0104s0084, Sphfalx0104s0085, Sphfalx0104s0086, Sphfalx0104s0087, Sphfalx0105s0004, Sphfalx0105s0024, Sphfalx0105s0027, Sphfalx0105s0037, Sphfalx0105s0048, Sphfalx0105s0051, Sphfalx0105s0068, Sphfalx0105s0069, Sphfalx0106s0006, Sphfalx0106s0007, Sphfalx0106s0013, Sphfalx0106s0016, Sphfalx0106s0018, Sphfalx0106s0021, Sphfalx0106s0029, Sphfalx0106s0039,
Sphfalx0106s0046, Sphfalx0106s0049, Sphfalx0106s0056, Sphfalx0106s0058, Sphfalx0106s0071, Sphfalx0107s0020, Sphfalx0107s0022, Sphfalx0107s0031, Sphfalx0107s0052, Sphfalx0107s0054, Sphfalx0107s0055, Sphfalx0108s0013, Sphfalx0108s0014, Sphfalx0108s0020, Sphfalx0108s0026, Sphfalx0108s0029, Sphfalx0108s0030, Sphfalx0108s0033, Sphfalx0108s0037, Sphfalx0108s0043, Sphfalx0108s0046, Sphfalx0108s0059, Sphfalx0108s0065, Sphfalx0108s0068, Sphfalx0108s0072,
Sphfalx0108s0075, Sphfalx0108s0081, Sphfalx0109s0004, Sphfalx0109s0006, Sphfalx0109s0018, Sphfalx0109s0022, Sphfalx0109s0024, Sphfalx0109s0030, Sphfalx0109s0040, Sphfalx0109s0047, Sphfalx0109s0048, Sphfalx0109s0056, Sphfalx0109s0063, Sphfalx0109s0064, Sphfalx0109s0081, Sphfalx0110s0002, Sphfalx0110s0009, Sphfalx0110s0015, Sphfalx0110s0017, Sphfalx0110s0018, Sphfalx0110s0021, Sphfalx0110s0028, Sphfalx0110s0040, Sphfalx0110s0041, Sphfalx0110s0056,
Sphfalx0110s0057, Sphfalx0110s0061, Sphfalx0110s0068, Sphfalx0110s0070, Sphfalx0111s0008, Sphfalx0111s0009, Sphfalx0111s0015, Sphfalx0111s0025, Sphfalx0111s0029, Sphfalx0111s0033, Sphfalx0111s0046, Sphfalx0111s0047, Sphfalx0112s0008, Sphfalx0112s0012, Sphfalx0112s0019, Sphfalx0112s0024, Sphfalx0112s0028, Sphfalx0112s0029, Sphfalx0112s0031, Sphfalx0112s0037, Sphfalx0113s0007, Sphfalx0113s0014, Sphfalx0113s0018, Sphfalx0113s0028, Sphfalx0113s0053,
Sphfalx0113s0055, Sphfalx0113s0074, Sphfalx0113s0084, Sphfalx0114s0003, Sphfalx0114s0004, Sphfalx0114s0006, Sphfalx0114s0020, Sphfalx0114s0022, Sphfalx0114s0029, Sphfalx0114s0044, Sphfalx0114s0046, Sphfalx0114s0047, Sphfalx0114s0056, Sphfalx0115s0002, Sphfalx0115s0022, Sphfalx0115s0029, Sphfalx0115s0040, Sphfalx0115s0049, Sphfalx0115s0050, Sphfalx0115s0053, Sphfalx0115s0067, Sphfalx0115s0069, Sphfalx0115s0073, Sphfalx0116s0005, Sphfalx0116s0008,
Sphfalx0116s0010, Sphfalx0116s0014, Sphfalx0116s0036, Sphfalx0116s0049, Sphfalx0116s0065, Sphfalx0116s0067, Sphfalx0116s0069, Sphfalx0116s0080, Sphfalx0117s0005, Sphfalx0117s0022, Sphfalx0117s0038, Sphfalx0117s0039, Sphfalx0117s0042, Sphfalx0117s0043, Sphfalx0117s0044, Sphfalx0117s0050, Sphfalx0117s0059, Sphfalx0117s0062, Sphfalx0117s0068, Sphfalx0117s0069, Sphfalx0118s0016, Sphfalx0118s0024, Sphfalx0118s0029, Sphfalx0118s0037, Sphfalx0118s0039,
Sphfalx0118s0044, Sphfalx0119s0003, Sphfalx0119s0004, Sphfalx0119s0009, Sphfalx0119s0011, Sphfalx0119s0016, Sphfalx0119s0018, Sphfalx0119s0030, Sphfalx0119s0031, Sphfalx0119s0036, Sphfalx0119s0037, Sphfalx0119s0039, Sphfalx0119s0043, Sphfalx0119s0049, Sphfalx0119s0052, Sphfalx0119s0077, Sphfalx0119s0078, Sphfalx0120s0002, Sphfalx0120s0005, Sphfalx0120s0015, Sphfalx0120s0021, Sphfalx0120s0031, Sphfalx0120s0035, Sphfalx0120s0045, Sphfalx0120s0047,
Sphfalx0120s0050, Sphfalx0120s0052, Sphfalx0120s0062, Sphfalx0121s0010, Sphfalx0121s0011, Sphfalx0121s0020, Sphfalx0121s0029, Sphfalx0121s0036, Sphfalx0121s0056, Sphfalx0122s0007, Sphfalx0122s0011, Sphfalx0122s0013, Sphfalx0122s0018, Sphfalx0122s0025, Sphfalx0122s0026, Sphfalx0122s0035, Sphfalx0123s0034, Sphfalx0123s0039, Sphfalx0123s0051, Sphfalx0123s0052, Sphfalx0124s0005, Sphfalx0124s0007, Sphfalx0124s0011, Sphfalx0124s0012, Sphfalx0124s0017,
Sphfalx0124s0019, Sphfalx0124s0020, Sphfalx0124s0031, Sphfalx0124s0049, Sphfalx0124s0052, Sphfalx0125s0007, Sphfalx0125s0010, Sphfalx0125s0012, Sphfalx0125s0019, Sphfalx0125s0024, Sphfalx0125s0026, Sphfalx0125s0030, Sphfalx0125s0043, Sphfalx0125s0048, Sphfalx0125s0052, Sphfalx0126s0006, Sphfalx0126s0014, Sphfalx0126s0016, Sphfalx0126s0017, Sphfalx0126s0030, Sphfalx0126s0035, Sphfalx0126s0038, Sphfalx0126s0045, Sphfalx0126s0051, Sphfalx0126s0052,
Sphfalx0127s0007, Sphfalx0127s0018, Sphfalx0127s0036, Sphfalx0128s0007, Sphfalx0128s0033, Sphfalx0128s0041, Sphfalx0128s0043, Sphfalx0128s0045, Sphfalx0128s0047, Sphfalx0128s0049, Sphfalx0128s0052, Sphfalx0128s0058, Sphfalx0129s0003, Sphfalx0129s0032, Sphfalx0129s0034, Sphfalx0130s0001, Sphfalx0130s0035, Sphfalx0130s0036, Sphfalx0130s0037, Sphfalx0130s0038, Sphfalx0130s0041, Sphfalx0130s0046, Sphfalx0130s0047, Sphfalx0130s0052, Sphfalx0130s0061,
Sphfalx0131s0001, Sphfalx0131s0002, Sphfalx0131s0005, Sphfalx0131s0016, Sphfalx0131s0026, Sphfalx0131s0027, Sphfalx0131s0035, Sphfalx0131s0039, Sphfalx0131s0042, Sphfalx0131s0060, Sphfalx0132s0007, Sphfalx0132s0024, Sphfalx0132s0032, Sphfalx0132s0036, Sphfalx0132s0037, Sphfalx0132s0050, Sphfalx0133s0002, Sphfalx0133s0003, Sphfalx0133s0037, Sphfalx0133s0041, Sphfalx0134s0012, Sphfalx0134s0019, Sphfalx0134s0025, Sphfalx0134s0035, Sphfalx0134s0053,
Sphfalx0134s0060, Sphfalx0135s0005, Sphfalx0135s0030, Sphfalx0135s0031, Sphfalx0135s0041, Sphfalx0135s0045, Sphfalx0135s0053, Sphfalx0135s0054, Sphfalx0136s0008, Sphfalx0136s0009, Sphfalx0136s0015, Sphfalx0136s0023, Sphfalx0136s0024, Sphfalx0136s0037, Sphfalx0137s0016, Sphfalx0137s0051, Sphfalx0138s0010, Sphfalx0138s0020, Sphfalx0138s0026, Sphfalx0138s0033, Sphfalx0138s0039, Sphfalx0138s0051, Sphfalx0139s0007, Sphfalx0139s0011, Sphfalx0139s0014,
Sphfalx0139s0024, Sphfalx0139s0026, Sphfalx0139s0036, Sphfalx0139s0041, Sphfalx0139s0063, Sphfalx0140s0002, Sphfalx0140s0015, Sphfalx0140s0017, Sphfalx0140s0022, Sphfalx0140s0023, Sphfalx0140s0024, Sphfalx0140s0052, Sphfalx0141s0016, Sphfalx0141s0027, Sphfalx0141s0030, Sphfalx0141s0041, Sphfalx0141s0044, Sphfalx0141s0053, Sphfalx0141s0056, Sphfalx0141s0060, Sphfalx0141s0061, Sphfalx0142s0001, Sphfalx0142s0005, Sphfalx0142s0006, Sphfalx0142s0014,
Sphfalx0142s0024, Sphfalx0142s0029, Sphfalx0142s0041, Sphfalx0143s0001, Sphfalx0143s0017, Sphfalx0143s0034, Sphfalx0143s0037, Sphfalx0143s0045, Sphfalx0144s0010, Sphfalx0144s0018, Sphfalx0144s0019, Sphfalx0144s0023, Sphfalx0144s0031, Sphfalx0144s0033, Sphfalx0144s0036, Sphfalx0144s0042, Sphfalx0144s0048, Sphfalx0144s0049, Sphfalx0145s0004, Sphfalx0145s0005, Sphfalx0145s0010, Sphfalx0145s0020, Sphfalx0145s0022, Sphfalx0145s0045, Sphfalx0146s0013,
Sphfalx0146s0034, Sphfalx0146s0038, Sphfalx0146s0042, Sphfalx0146s0051, Sphfalx0146s0055, Sphfalx0147s0019, Sphfalx0148s0003, Sphfalx0148s0008, Sphfalx0148s0015, Sphfalx0148s0034, Sphfalx0148s0035, Sphfalx0149s0002, Sphfalx0149s0003, Sphfalx0149s0014, Sphfalx0149s0016, Sphfalx0149s0036, Sphfalx0149s0041, Sphfalx0149s0042, Sphfalx0149s0049, Sphfalx0149s0050, Sphfalx0149s0054, Sphfalx0150s0026, Sphfalx0150s0031, Sphfalx0150s0034, Sphfalx0151s0003,
Sphfalx0151s0011, Sphfalx0151s0016, Sphfalx0151s0023, Sphfalx0151s0024, Sphfalx0151s0028, Sphfalx0151s0032, Sphfalx0151s0040, Sphfalx0151s0042, Sphfalx0152s0013, Sphfalx0152s0021, Sphfalx0152s0022, Sphfalx0152s0029, Sphfalx0152s0040, Sphfalx0152s0042, Sphfalx0152s0056, Sphfalx0153s0003, Sphfalx0153s0004, Sphfalx0153s0019, Sphfalx0154s0011, Sphfalx0154s0019, Sphfalx0154s0029, Sphfalx0154s0039, Sphfalx0155s0006, Sphfalx0155s0016, Sphfalx0156s0001,
Sphfalx0156s0009, Sphfalx0156s0011, Sphfalx0156s0012, Sphfalx0156s0015, Sphfalx0156s0017, Sphfalx0156s0023, Sphfalx0156s0027, Sphfalx0156s0029, Sphfalx0156s0051, Sphfalx0156s0054, Sphfalx0157s0016, Sphfalx0157s0018, Sphfalx0157s0027, Sphfalx0157s0032, Sphfalx0157s0033, Sphfalx0157s0040, Sphfalx0158s0001, Sphfalx0158s0002, Sphfalx0158s0018, Sphfalx0158s0024, Sphfalx0158s0032, Sphfalx0158s0050, Sphfalx0159s0009, Sphfalx0159s0015, Sphfalx0159s0017,
Sphfalx0159s0036, Sphfalx0160s0001, Sphfalx0160s0002, Sphfalx0160s0018, Sphfalx0161s0020, Sphfalx0161s0028, Sphfalx0161s0032, Sphfalx0161s0035, Sphfalx0162s0007, Sphfalx0162s0012, Sphfalx0162s0048, Sphfalx0162s0049, Sphfalx0163s0004, Sphfalx0163s0022, Sphfalx0163s0023, Sphfalx0163s0024, Sphfalx0163s0029, Sphfalx0163s0032, Sphfalx0163s0035, Sphfalx0163s0041, Sphfalx0164s0009, Sphfalx0164s0012, Sphfalx0164s0015, Sphfalx0164s0018, Sphfalx0164s0023,
Sphfalx0164s0024, Sphfalx0164s0025, Sphfalx0164s0026, Sphfalx0164s0041, Sphfalx0164s0045, Sphfalx0165s0011, Sphfalx0165s0019, Sphfalx0166s0001, Sphfalx0166s0009, Sphfalx0166s0010, Sphfalx0166s0011, Sphfalx0166s0012, Sphfalx0166s0015, Sphfalx0166s0021, Sphfalx0166s0027, Sphfalx0166s0028, Sphfalx0167s0017, Sphfalx0167s0020, Sphfalx0167s0029, Sphfalx0168s0014, Sphfalx0168s0019, Sphfalx0168s0040, Sphfalx0169s0004, Sphfalx0169s0005, Sphfalx0169s0006,
Sphfalx0169s0013, Sphfalx0169s0014, Sphfalx0169s0028, Sphfalx0169s0031, Sphfalx0170s0004, Sphfalx0170s0005, Sphfalx0170s0007, Sphfalx0170s0019, Sphfalx0170s0028, Sphfalx0170s0030, Sphfalx0170s0044, Sphfalx0171s0014, Sphfalx0171s0019, Sphfalx0171s0022, Sphfalx0171s0033, Sphfalx0171s0034, Sphfalx0171s0042, Sphfalx0171s0043, Sphfalx0172s0007, Sphfalx0172s0009, Sphfalx0172s0010, Sphfalx0172s0014, Sphfalx0172s0019, Sphfalx0172s0020, Sphfalx0172s0026,
Sphfalx0173s0001, Sphfalx0173s0007, Sphfalx0173s0014, Sphfalx0173s0023, Sphfalx0173s0025, Sphfalx0174s0001, Sphfalx0174s0012, Sphfalx0175s0038, Sphfalx0175s0041, Sphfalx0175s0051, Sphfalx0176s0006, Sphfalx0176s0032, Sphfalx0177s0022, Sphfalx0177s0030, Sphfalx0177s0041, Sphfalx0177s0043, Sphfalx0177s0047, Sphfalx0178s0005, Sphfalx0178s0006, Sphfalx0178s0030, Sphfalx0178s0032, Sphfalx0178s0033, Sphfalx0178s0037, Sphfalx0179s0003, Sphfalx0179s0020,
Sphfalx0179s0033, Sphfalx0179s0036, Sphfalx0180s0004, Sphfalx0180s0008, Sphfalx0180s0015, Sphfalx0180s0021, Sphfalx0181s0007, Sphfalx0181s0018, Sphfalx0181s0038, Sphfalx0182s0002, Sphfalx0182s0016, Sphfalx0182s0018, Sphfalx0182s0020, Sphfalx0183s0010, Sphfalx0183s0012, Sphfalx0183s0017, Sphfalx0183s0024, Sphfalx0183s0029, Sphfalx0183s0038, Sphfalx0183s0041, Sphfalx0184s0021, Sphfalx0186s0014, Sphfalx0186s0019, Sphfalx0187s0008, Sphfalx0187s0023,
Sphfalx0187s0024, Sphfalx0187s0036, Sphfalx0187s0038, Sphfalx0187s0043, Sphfalx0187s0045, Sphfalx0189s0010, Sphfalx0189s0027, Sphfalx0190s0001, Sphfalx0190s0004, Sphfalx0190s0014, Sphfalx0190s0015, Sphfalx0190s0021, Sphfalx0191s0012, Sphfalx0192s0025, Sphfalx0192s0026, Sphfalx0192s0035, Sphfalx0192s0037, Sphfalx0192s0038, Sphfalx0192s0040, Sphfalx0192s0042, Sphfalx0192s0044, Sphfalx0193s0001, Sphfalx0193s0013, Sphfalx0193s0016, Sphfalx0193s0021,
Sphfalx0193s0024, Sphfalx0194s0008, Sphfalx0194s0011, Sphfalx0194s0013, Sphfalx0194s0015, Sphfalx0194s0017, Sphfalx0194s0018, Sphfalx0194s0024, Sphfalx0194s0027, Sphfalx0194s0033, Sphfalx0195s0002, Sphfalx0195s0013, Sphfalx0195s0041, Sphfalx0196s0004, Sphfalx0196s0020, Sphfalx0197s0011, Sphfalx0197s0026, Sphfalx0198s0009, Sphfalx0198s0012, Sphfalx0198s0014, Sphfalx0198s0015, Sphfalx0198s0026, Sphfalx0198s0032, Sphfalx0199s0015, Sphfalx0199s0016,
Sphfalx0199s0018, Sphfalx0199s0019, Sphfalx0199s0021, Sphfalx0199s0027, Sphfalx0199s0041, Sphfalx0200s0001, Sphfalx0200s0005, Sphfalx0200s0020, Sphfalx0200s0021, Sphfalx0200s0023, Sphfalx0201s0002, Sphfalx0201s0003, Sphfalx0201s0004, Sphfalx0201s0009, Sphfalx0201s0013, Sphfalx0201s0023, Sphfalx0201s0028, Sphfalx0201s0034, Sphfalx0202s0008, Sphfalx0202s0016, Sphfalx0202s0018, Sphfalx0202s0021, Sphfalx0202s0022, Sphfalx0202s0024, Sphfalx0202s0029,
Sphfalx0202s0031, Sphfalx0203s0002, Sphfalx0203s0005, Sphfalx0203s0010, Sphfalx0203s0023, Sphfalx0204s0001, Sphfalx0205s0001, Sphfalx0205s0003, Sphfalx0205s0031, Sphfalx0205s0032, Sphfalx0206s0012, Sphfalx0206s0030, Sphfalx0206s0037, Sphfalx0206s0043, Sphfalx0206s0050, Sphfalx0207s0008, Sphfalx0207s0030, Sphfalx0208s0003, Sphfalx0208s0011, Sphfalx0208s0012, Sphfalx0208s0014, Sphfalx0208s0015, Sphfalx0208s0020, Sphfalx0208s0026, Sphfalx0208s0028,
Sphfalx0208s0034, Sphfalx0208s0035, Sphfalx0209s0007, Sphfalx0210s0014, Sphfalx0211s0001, Sphfalx0211s0002, Sphfalx0211s0009, Sphfalx0211s0012, Sphfalx0211s0013, Sphfalx0211s0018, Sphfalx0212s0005, Sphfalx0212s0006, Sphfalx0212s0007, Sphfalx0212s0012, Sphfalx0212s0035, Sphfalx0212s0036, Sphfalx0213s0004, Sphfalx0213s0006, Sphfalx0213s0007, Sphfalx0213s0008, Sphfalx0213s0018, Sphfalx0213s0019, Sphfalx0213s0025, Sphfalx0213s0036, Sphfalx0213s0037,
Sphfalx0214s0010, Sphfalx0214s0012, Sphfalx0214s0014, Sphfalx0214s0016, Sphfalx0214s0020, Sphfalx0215s0009, Sphfalx0215s0010, Sphfalx0215s0015, Sphfalx0215s0017, Sphfalx0215s0018, Sphfalx0215s0021, Sphfalx0215s0022, Sphfalx0215s0033, Sphfalx0216s0001, Sphfalx0216s0002, Sphfalx0216s0015, Sphfalx0216s0019, Sphfalx0216s0022, Sphfalx0216s0026, Sphfalx0216s0033, Sphfalx0217s0024, Sphfalx0217s0030, Sphfalx0217s0033, Sphfalx0218s0016, Sphfalx0219s0014,
Sphfalx0219s0027, Sphfalx0220s0024, Sphfalx0220s0025, Sphfalx0221s0001, Sphfalx0221s0005, Sphfalx0221s0006, Sphfalx0221s0007, Sphfalx0221s0010, Sphfalx0221s0019, Sphfalx0221s0024, Sphfalx0222s0003, Sphfalx0222s0009, Sphfalx0222s0012, Sphfalx0222s0013, Sphfalx0222s0031, Sphfalx0223s0011, Sphfalx0224s0018, Sphfalx0224s0021, Sphfalx0224s0025, Sphfalx0224s0030, Sphfalx0225s0008, Sphfalx0225s0031, Sphfalx0225s0036, Sphfalx0226s0019, Sphfalx0226s0020,
Sphfalx0226s0030, Sphfalx0227s0003, Sphfalx0227s0022, Sphfalx0227s0023, Sphfalx0228s0009, Sphfalx0228s0015, Sphfalx0228s0024, Sphfalx0228s0031, Sphfalx0229s0001, Sphfalx0229s0006, Sphfalx0229s0014, Sphfalx0230s0008, Sphfalx0230s0011, Sphfalx0230s0019, Sphfalx0231s0002, Sphfalx0231s0020, Sphfalx0231s0022, Sphfalx0231s0026, Sphfalx0231s0038, Sphfalx0232s0008, Sphfalx0232s0020, Sphfalx0232s0027, Sphfalx0233s0006, Sphfalx0233s0014, Sphfalx0234s0010,
Sphfalx0234s0018, Sphfalx0234s0020, Sphfalx0234s0025, Sphfalx0235s0001, Sphfalx0235s0015, Sphfalx0236s0010, Sphfalx0237s0006, Sphfalx0237s0018, Sphfalx0238s0002, Sphfalx0238s0015, Sphfalx0238s0016, Sphfalx0238s0036, Sphfalx0238s0041, Sphfalx0239s0022, Sphfalx0242s0015, Sphfalx0242s0020, Sphfalx0243s0002, Sphfalx0243s0004, Sphfalx0244s0006, Sphfalx0244s0012, Sphfalx0244s0018, Sphfalx0245s0002, Sphfalx0246s0007, Sphfalx0246s0008, Sphfalx0246s0012,
Sphfalx0246s0014, Sphfalx0246s0018, Sphfalx0247s0001, Sphfalx0247s0003, Sphfalx0247s0007, Sphfalx0247s0008, Sphfalx0248s0002, Sphfalx0248s0004, Sphfalx0248s0006, Sphfalx0248s0012, Sphfalx0248s0017, Sphfalx0248s0018, Sphfalx0248s0020, Sphfalx0248s0022, Sphfalx0249s0003, Sphfalx0249s0016, Sphfalx0249s0021, Sphfalx0250s0005, Sphfalx0250s0011, Sphfalx0250s0012, Sphfalx0250s0014, Sphfalx0250s0016, Sphfalx0251s0018, Sphfalx0252s0003, Sphfalx0252s0006,
Sphfalx0252s0007, Sphfalx0252s0009, Sphfalx0253s0016, Sphfalx0253s0020, Sphfalx0254s0010, Sphfalx0254s0013, Sphfalx0255s0007, Sphfalx0255s0008, Sphfalx0255s0009, Sphfalx0255s0010, Sphfalx0255s0020, Sphfalx0256s0003, Sphfalx0256s0008, Sphfalx0256s0010, Sphfalx0256s0012, Sphfalx0257s0001, Sphfalx0257s0009, Sphfalx0257s0010, Sphfalx0257s0021, Sphfalx0257s0022, Sphfalx0257s0023, Sphfalx0258s0006, Sphfalx0258s0022, Sphfalx0259s0001, Sphfalx0259s0014,
Sphfalx0259s0019, Sphfalx0259s0022, Sphfalx0259s0032, Sphfalx0260s0007, Sphfalx0260s0011, Sphfalx0260s0019, Sphfalx0261s0015, Sphfalx0262s0013, Sphfalx0263s0002, Sphfalx0263s0007, Sphfalx0263s0017, Sphfalx0264s0025, Sphfalx0265s0007, Sphfalx0265s0012, Sphfalx0265s0018, Sphfalx0265s0024, Sphfalx0266s0010, Sphfalx0267s0002, Sphfalx0268s0004, Sphfalx0268s0005, Sphfalx0268s0006, Sphfalx0268s0013, Sphfalx0269s0004, Sphfalx0269s0015, Sphfalx0271s0019,
Sphfalx0272s0004, Sphfalx0272s0005, Sphfalx0272s0006, Sphfalx0273s0018, Sphfalx0273s0019, Sphfalx0273s0020, Sphfalx0275s0008, Sphfalx0275s0010, Sphfalx0275s0011, Sphfalx0277s0001, Sphfalx0277s0005, Sphfalx0277s0017, Sphfalx0277s0018, Sphfalx0278s0009, Sphfalx0279s0018, Sphfalx0279s0019, Sphfalx0279s0020, Sphfalx0281s0002, Sphfalx0281s0003, Sphfalx0281s0006, Sphfalx0281s0007, Sphfalx0281s0013, Sphfalx0282s0014, Sphfalx0283s0004, Sphfalx0283s0007,
Sphfalx0283s0009, Sphfalx0283s0011, Sphfalx0283s0013, Sphfalx0283s0017, Sphfalx0284s0002, Sphfalx0285s0001, Sphfalx0285s0006, Sphfalx0285s0008, Sphfalx0285s0020, Sphfalx0286s0002, Sphfalx0286s0008, Sphfalx0286s0014, Sphfalx0287s0001, Sphfalx0287s0007, Sphfalx0288s0008, Sphfalx0288s0016, Sphfalx0289s0009, Sphfalx0289s0013, Sphfalx0292s0001, Sphfalx0292s0002, Sphfalx0292s0004, Sphfalx0292s0007, Sphfalx0293s0001, Sphfalx0293s0007, Sphfalx0293s0010,
Sphfalx0293s0011, Sphfalx0293s0012, Sphfalx0293s0022, Sphfalx0294s0013, Sphfalx0295s0010, Sphfalx0296s0001, Sphfalx0296s0005, Sphfalx0298s0001, Sphfalx0298s0005, Sphfalx0298s0010, Sphfalx0300s0004, Sphfalx0301s0004, Sphfalx0305s0007, Sphfalx0305s0009, Sphfalx0305s0010, Sphfalx0305s0011, Sphfalx0305s0012, Sphfalx0306s0002, Sphfalx0306s0008, Sphfalx0307s0010, Sphfalx0308s0003, Sphfalx0309s0002, Sphfalx0310s0005, Sphfalx0310s0012, Sphfalx0311s0016,
Sphfalx0312s0012, Sphfalx0312s0013, Sphfalx0313s0006, Sphfalx0314s0009, Sphfalx0314s0014, Sphfalx0315s0007, Sphfalx0315s0008, Sphfalx0315s0015, Sphfalx0315s0017, Sphfalx0316s0009, Sphfalx0317s0009, Sphfalx0318s0011, Sphfalx0319s0004, Sphfalx0319s0006, Sphfalx0319s0008, Sphfalx0319s0013, Sphfalx0322s0002, Sphfalx0322s0007, Sphfalx0322s0008, Sphfalx0322s0010, Sphfalx0324s0004, Sphfalx0324s0006, Sphfalx0326s0014, Sphfalx0327s0009, Sphfalx0328s0005,
Sphfalx0328s0011, Sphfalx0329s0004, Sphfalx0329s0011, Sphfalx0329s0015, Sphfalx0330s0004, Sphfalx0330s0013, Sphfalx0330s0014, Sphfalx0332s0007, Sphfalx0333s0005, Sphfalx0333s0010, Sphfalx0333s0014, Sphfalx0335s0004, Sphfalx0335s0010, Sphfalx0341s0013, Sphfalx0341s0015, Sphfalx0342s0006, Sphfalx0342s0009, Sphfalx0342s0010, Sphfalx0343s0001, Sphfalx0347s0001, Sphfalx0347s0006, Sphfalx0348s0006, Sphfalx0348s0008, Sphfalx0349s0004, Sphfalx0351s0001,
Sphfalx0352s0005, Sphfalx0354s0008, Sphfalx0354s0009, Sphfalx0355s0003, Sphfalx0356s0004, Sphfalx0357s0004, Sphfalx0361s0014, Sphfalx0362s0003, Sphfalx0362s0007, Sphfalx0363s0002, Sphfalx0364s0002, Sphfalx0364s0004, Sphfalx0364s0007, Sphfalx0365s0003, Sphfalx0368s0008, Sphfalx0371s0008, Sphfalx0375s0005, Sphfalx0379s0002, Sphfalx0379s0004, Sphfalx0382s0004, Sphfalx0382s0010, Sphfalx0388s0003, Sphfalx0391s0004, Sphfalx0392s0004, Sphfalx0393s0006,
Sphfalx0393s0009, Sphfalx0394s0002, Sphfalx0396s0003, Sphfalx0398s0001, Sphfalx0398s0005, Sphfalx0399s0001, Sphfalx0400s0001, Sphfalx0404s0004, Sphfalx0406s0006, Sphfalx0407s0004, Sphfalx0409s0006, Sphfalx0411s0004, Sphfalx0413s0003, Sphfalx0421s0001, Sphfalx0421s0002, Sphfalx0423s0002, Sphfalx0434s0004, Sphfalx0436s0001, Sphfalx0436s0004, Sphfalx0441s0001, Sphfalx0445s0002, Sphfalx0450s0001, Sphfalx0454s0003, Sphfalx0455s0003, Sphfalx0461s0002,
Sphfalx0471s0008, Sphfalx0480s0005, Sphfalx0481s0001, Sphfalx0492s0001, Sphfalx0493s0001, Sphfalx0494s0001, Sphfalx0494s0004, Sphfalx0495s0001, Sphfalx0507s0003, Sphfalx0507s0004, Sphfalx0530s0001, Sphfalx0530s0002, Sphfalx0539s0003, Sphfalx0551s0004, Sphfalx0570s0001, Sphfalx0587s0001, Sphfalx0611s0002, Sphfalx0619s0001, Sphfalx0672s0001, Sphfalx0689s0001, Sphfalx0754s0001
